UDP-D-xylose biosynthesis

Organism: Chenopodium quinoa
Source: Plant Reactome R-CQI-1119563

Inferred computationally, by protein orthology, from the curated rice pathway; names of forms and residue numbers follow that pathway's proteins.

Parent pathway: Carbohydrate metabolism

Steps:

Step 1: UDP-glucuronate decarboxylase
Reaction: UDP-GlcA => UDP-Xyl + CO2
Location: cytosol
Catalyst: Homologues of UDP-D-apiose/UDP-D-xylose synthase (LOC_Os01g73790), UDP-glucuronate decarboxylase activity (EC 4.1.1.35)
Where:
  UDP-GlcA = UDP-alpha-D-glucuronate(3-)
  UDP-Xyl = UDP-alpha-D-xylose(2-)
  Homologues of UDP-D-apiose/UDP-D-xylose synthase (LOC_Os01g73790) = any of LOC110731808, LOC110699635

Participating genes (2): LOC110699635, LOC110731808